Organism: Streptomyces longwoodensis. Proteins placed by automatic annotation (unreviewed entries).

Sub-pathway: L-cysteine from L-homocysteine and L-serine
Step 1 of 2: cystathionine beta-synthase (EC 4.2.1.22). Genes: AQJ30_15270 (A0A124HR76)
  L-homocysteine + L-serine = L,L-cystathionine + H2O [RHEA:10112]

Pathway: L-cysteine biosynthesis (amino-acid biosynthesis) in Streptomyces longwoodensis.
